(R)-pantothenate biosynthesis in Segatella oulorum F0390

Class: Cofactor biosynthesis. Proteins placed by automatic annotation (unreviewed entries).

Sub-pathway: (R)-pantoate from 3-methyl-2-oxobutanoate
Step 1 of 2: 3-methyl-2-oxobutanoate hydroxymethyltransferase (EC 2.1.2.11). Genes: panB (HMPREF9431_00975, G1WAX4)
  (6R)-5,10-methylene-5,6,7,8-tetrahydrofolate + 3-methyl-2-oxobutanoate + H2O = 2-dehydropantoate + (6S)-5,6,7,8-tetrahydrofolate [RHEA:11824]

Sub-pathway: beta-alanine from L-aspartate
Step 1 of 1: aspartate 1-decarboxylase (EC 4.1.1.11). Genes: panD (HMPREF9431_00909, G1WAQ8)
  L-aspartate + H(+) = beta-alanine + CO2 [RHEA:19497]

Sub-pathway: (R)-pantothenate from (R)-pantoate and beta-alanine
Step 1 of 1: pantoate--beta-alanine ligase (AMP-forming) (EC 6.3.2.1). Genes: panC (HMPREF9431_00910, G1WAQ9)
  (R)-pantoate + beta-alanine + ATP = (R)-pantothenate + AMP + diphosphate + H(+) [RHEA:10912]
